Organism: Physcomitrium patens
Source: MapMan bin assignment (MapMan store resource 542)

Hydroxycinnamoyl-CoA acyltransferase (1):
pp3c14_6190v3.1

MapMan bin: Cell wall organisation > cutin and suberin > alkyl-hydrocinnamate biosynthesis
Identifier: 21.9.2
Parent bin: Cell wall organisation > cutin and suberin
Child terms with annotated genes: Cell wall organisation > cutin and suberin > alkyl-hydrocinnamate biosynthesis > hydroxycinnamoyl-CoA acyltransferase (1)
